(S)-allantoin degradation in Perca fluviatilis

Class: Nitrogen metabolism. Proteins placed by automatic annotation (unreviewed entries).

Sub-pathway: allantoate from (S)-allantoin
Step 1 of 1: allantoinase (EC 3.5.2.5). Genes: PFLUV_G00116220 (A0A6A5F5D7)
  (S)-allantoin + H2O = allantoate + H(+) [RHEA:17029]
